Fatty acid desaturase 2 (FADS2, UniProt A4FV48)

Organism: Bos taurus
EC: 1.14.19.-

Reactions catalysed
α-Linolenic acid => Stearidonic acid
Linoleic acid => γ-Linolenic acid
Tetracosapentaenoic acid (24:5n-3) => Tetracosahexaenoic acid
Tetracosatetraenoic acid (24:4n-6) => Tetracosapentaenoic acid (24:5n-6)

Function
Component of a lipid metabolic pathway that catalyzes biosynthesis of highly unsaturated fatty acids (HUFA) from precursor essential polyunsaturated fatty acids (PUFA) linoleic acid (LA) (18:2n-6) and alpha-linolenic acid (ALA) (18:3n-3). Catalyzes the first and rate limiting step in this pathway which is the desaturation of LA (18:2n-6) and ALA (18:3n-3) into gamma-linoleic acid (GLA) (18:3n-6) and stearidonic acid (18:4n-3) respectively and as well other desaturation steps. Highly unsaturated fatty acids (HUFA) play pivotal roles in many biological functions (By similarity).